Pathway: Carbon fixation in photosynthetic organisms - Citrobacter braakii
KEGG pathway cbra00710
Organism: Citrobacter braakii (Prokaryotes > Bacteria > Enterobacteria > Citrobacter)
Projected from a reference pathway through KEGG orthologs, so not all of it need apply to this organism.
Class: Metabolism > Energy metabolism

CAM (Crassulacean acid metabolism), dark (module M00168, complete in this genome):
1) Phosphoenolpyruvate + CO2 => Oxaloacetate. Orthophosphate + Oxaloacetate <=> H2O + Phosphoenolpyruvate + CO2 (R00345, EC 4.1.1.31). Catalysed by phosphoenolpyruvate carboxylase: A6J81_15930.
2) Oxaloacetate => (S)-Malate. (S)-Malate + NAD+ <=> Oxaloacetate + NADH + H+ (R00342, EC 1.1.1.37). Catalysed by malate dehydrogenase: A6J81_19700.

Reductive pentose phosphate cycle (Calvin cycle) (module M00165, partly present):
1) CO2 + D-Ribulose 1,5-bisphosphate => 3-Phospho-D-glycerate. Reaction R00024. No gene is listed for this step.
2) 3-Phospho-D-glycerate => 3-Phospho-D-glyceroyl phosphate. ATP + 3-Phospho-D-glycerate <=> ADP + 3-Phospho-D-glyceroyl phosphate (R01512, EC 2.7.2.3). Catalysed by phosphoglycerate kinase: A6J81_21435.
3) 3-Phospho-D-glyceroyl phosphate => D-Glyceraldehyde 3-phosphate. D-Glyceraldehyde 3-phosphate + Orthophosphate + NAD+ <=> 3-Phospho-D-glyceroyl phosphate + NADH + H+ (R01061, EC 1.2.1.12). Catalysed by glyceraldehyde 3-phosphate dehydrogenase (phosphorylating): A6J81_02495, gap (A6J81_04810).
4) D-Glyceraldehyde 3-phosphate <=> Glycerone phosphate (R01015, EC 5.3.1.1). Catalysed by triosephosphate isomerase (TIM): A6J81_16125.
5) D-Glyceraldehyde 3-phosphate + Glycerone phosphate => D-Fructose 1,6-bisphosphate. D-Fructose 1,6-bisphosphate <=> Glycerone phosphate + D-Glyceraldehyde 3-phosphate (R01068, EC 4.1.2.13). Catalysed by fructose-bisphosphate aldolase, class II: A6J81_15160, A6J81_17660, A6J81_17665, A6J81_21440; fructose-bisphosphate aldolase, class I: A6J81_00540.
6) D-Fructose 1,6-bisphosphate => D-Fructose 6-phosphate. D-Fructose 1,6-bisphosphate + H2O <=> D-Fructose 6-phosphate + Orthophosphate (R00762, EC 3.1.3.11). Catalysed by fructose-1,6-bisphosphatase II: glpX (A6J81_16105), glpX (A6J81_21390); fructose-1,6-bisphosphatase I: A6J81_14305.
7) D-Fructose 6-phosphate + D-Glyceraldehyde 3-phosphate <=> D-Erythrose 4-phosphate + D-Xylulose 5-phosphate (R01067, EC 2.2.1.1). Catalysed by transketolase: A6J81_08285, A6J81_08290, A6J81_10185, A6J81_10190, tkt (A6J81_21370), tkt (A6J81_24035).
8) D-Erythrose 4-phosphate + Glycerone phosphate => Sedoheptulose 1,7-bisphosphate. Sedoheptulose 1,7-bisphosphate <=> Glycerone phosphate + D-Erythrose 4-phosphate (R01829, EC 4.1.2.13). Catalysed by fructose-bisphosphate aldolase, class II: A6J81_15160, A6J81_17660, A6J81_17665, A6J81_21440; fructose-bisphosphate aldolase, class I: A6J81_00540.
9) From the product of step 7: D-Erythrose 4-phosphate + D-Fructose 6-phosphate => Sedoheptulose 7-phosphate + D-Glyceraldehyde 3-phosphate. Sedoheptulose 7-phosphate + D-Glyceraldehyde 3-phosphate <=> D-Erythrose 4-phosphate + D-Fructose 6-phosphate (R08575, EC 2.2.1.2). Catalysed by transaldolase: tal (A6J81_13410).
10) From the product of step 8: Sedoheptulose 1,7-bisphosphate => Sedoheptulose 7-phosphate. Reaction R01845. No gene is listed for this step.
11) Sedoheptulose 7-phosphate + D-Glyceraldehyde 3-phosphate <=> D-Ribose 5-phosphate + D-Xylulose 5-phosphate (R01641, EC 2.2.1.1). Catalysed by transketolase: A6J81_08285, A6J81_08290, A6J81_10185, A6J81_10190, tkt.
12) D-Ribose 5-phosphate <=> D-Ribulose 5-phosphate (R01056, EC 5.3.1.6). Catalysed by ribose 5-phosphate isomerase A: A6J81_21495.
13) From the product of step 11: D-Xylulose 5-phosphate => D-Ribulose 5-phosphate. D-Ribulose 5-phosphate <=> D-Xylulose 5-phosphate (R01529, EC 5.1.3.1). Catalysed by ribulose-phosphate 3-epimerase: A6J81_18990.
14) D-Ribulose 5-phosphate => D-Ribulose 1,5-bisphosphate. ATP + D-Ribulose 5-phosphate <=> ADP + D-Ribulose 1,5-bisphosphate (R01523, EC 2.7.1.19). Catalysed by phosphoribulokinase: A6J81_19115.

Further reactions:
- Oxaloacetate => Phosphoenolpyruvate. ATP + Oxaloacetate <=> ADP + Phosphoenolpyruvate + CO2 (R00341, EC 4.1.1.49). Catalysed by phosphoenolpyruvate carboxykinase (ATP): pckA (A6J81_18905).
- (S)-Malate <=> Pyruvate + CO2. (S)-Malate + NADP+ <=> Pyruvate + CO2 + NADPH + H+ (R00216, EC 1.1.1.40). Catalysed by malate dehydrogenase (oxaloacetate-decarboxylating)(NADP+): A6J81_24045.

Modules complete in this genome:
- CAM (Crassulacean acid metabolism), dark (M00168)
